# Cell cycle organisation > germline development > gamete fusion

Organism: Punica granatum
Source: MapMan bin assignment (PLAZA 5.0)

Cell cycle organisation > germline development > gamete fusion > gamete membrane fusogen (HAP2) (1):
- PGR031G1121

Cell cycle organisation > germline development > gamete fusion > gamete fusion factor (DMP8-9) (1):
- PGR102G2524

Cell cycle organisation > germline development > gamete fusion > gamete adhesion factor (GEX2) (1):
PGR004G1871

Cell cycle organisation > germline development > gamete fusion > gamete interaction factor (EC1) (3):
PGR042G0959, PGR044G0324, PGR102G0122

Identifier: 13.7.2
Parent bin: Cell cycle organisation > germline development
Child terms with annotated genes: Cell cycle organisation > germline development > gamete fusion > gamete membrane fusogen (HAP2) (1); Cell cycle organisation > germline development > gamete fusion > gamete fusion factor (DMP8-9) (1); Cell cycle organisation > germline development > gamete fusion > gamete adhesion factor (GEX2) (1); Cell cycle organisation > germline development > gamete fusion > gamete interaction factor (EC1) (3)
